GMP biosynthesis in Chryseobacterium phosphatilyticum

Class: Purine metabolism. Proteins placed by automatic annotation (unreviewed entries).

Sub-pathway: GMP from XMP (L-Gln route)
Step 1 of 1: GMP synthase (glutamine-hydrolyzing) (EC 6.3.5.2). Genes: guaA (C1631_014700, A0A316X671)
  XMP + L-glutamine + ATP + H2O = GMP + L-glutamate + AMP + diphosphate + 2 H(+) [RHEA:11680]
